A KEGG organism pathway
Organism: Rhinolophus ferrumequinum (greater horseshoe bat) (Eukaryotes > Animals > Mammals > Chiroptera)
Genes are placed on KEGG's reference pathway by orthology. The organism may not use every step.

## Reaction sequence 1
1. Propanoyl-CoA => (S)-Methylmalonyl-CoA. ATP + Propanoyl-CoA + HCO3- <=> ADP + Orthophosphate + (S)-Methylmalonyl-CoA (R01859, EC 6.4.1.3). Catalysed by propionyl-CoA carboxylase alpha subunit: PCCA (117021263); propionyl-CoA carboxylase beta subunit: PCCB (117036773).
2. (S)-Methylmalonyl-CoA => (R)-Methylmalonyl-CoA. (R)-Methylmalonyl-CoA <=> (S)-Methylmalonyl-CoA (R02765, EC 5.1.99.1). Catalysed by methylmalonyl-CoA/ethylmalonyl-CoA epimerase: MCEE (117018754).
3. (R)-Methylmalonyl-CoA <=> Succinyl-CoA (R00833, EC 5.4.99.2). Catalysed by methylmalonyl-CoA mutase: MMUT (117020326).

## Reaction sequence 2 (genes listed for only part of it)
1. D-Ribulose 1,5-bisphosphate => 2-Phosphoglycolate + 3-Phospho-D-glycerate. Reaction R03140. No gene is listed for this step.
2. 2-Phosphoglycolate => Glycolate. 2-Phosphoglycolate + H2O <=> Glycolate + Orthophosphate (R01334, EC 3.1.3.18). Catalysed by phosphoglycolate phosphatase: PGP (117019557).
3. Glycolate + Oxygen <=> Glyoxylate + Hydrogen peroxide (R00475, EC 1.1.3.15). Catalysed by (S)-2-hydroxy-acid oxidase: HAO1 (117015647).
4. Hydrogen peroxide => Oxygen. 2 Hydrogen peroxide <=> Oxygen + 2 H2O (R00009, EC 1.11.1.6). Catalysed by catalase: CAT (117030154).
5. From the product of step 3: Glyoxylate + L-Glutamate => 2-Oxoglutarate + Glycine. Glycine + 2-Oxoglutarate <=> Glyoxylate + L-Glutamate (R00372, EC 2.6.1.44). Catalysed by alanine-glyoxylate transaminase / (R)-3-amino-2-methylpropionate-pyruvate transaminase: AGXT2 (117025204); alanine-glyoxylate transaminase / serine-glyoxylate transaminase / serine-pyruvate transaminase: AGXT (117026270).
* Alternative to step 5: Glyoxylate => Glycine. L-Alanine + Glyoxylate <=> Pyruvate + Glycine (R00369, EC 2.6.1.44). Catalysed by alanine-glyoxylate transaminase / (R)-3-amino-2-methylpropionate-pyruvate transaminase: AGXT2; alanine-glyoxylate transaminase / serine-glyoxylate transaminase / serine-pyruvate transaminase: AGXT.
6. Glycine => L-Serine. 5,10-Methylenetetrahydrofolate + Glycine + H2O <=> Tetrahydrofolate + L-Serine (R00945, EC 2.1.2.1). Catalysed by glycine hydroxymethyltransferase: SHMT1 (117013027), SHMT2 (117028583).
7. L-Serine + Glyoxylate <=> Hydroxypyruvate + Glycine (R00588, EC 2.6.1.45). Catalysed by alanine-glyoxylate transaminase / serine-glyoxylate transaminase / serine-pyruvate transaminase: AGXT.
8. Hydroxypyruvate => D-Glycerate. D-Glycerate + NAD+ <=> Hydroxypyruvate + NADH + H+ (R01388, EC 1.1.1.81). Catalysed by glyoxylate/hydroxypyruvate reductase: GRHPR (117032011). Alternatively: D-Glycerate + NADP+ <=> Hydroxypyruvate + NADPH + H+ (R01392, EC 1.1.1.79, 1.1.1.81). Catalysed by glyoxylate/hydroxypyruvate reductase: GRHPR.
9. D-Glycerate => 3-Phospho-D-glycerate. Reaction R01514. No gene is listed for this step.
10. From the product of step 7: Glycine => Ammonia. Glycine + Tetrahydrofolate + NAD+ <=> 5,10-Methylenetetrahydrofolate + Ammonia + CO2 + NADH + H+ (R01221, EC 1.4.1.27). Catalysed by glycine cleavage system P protein (glycine dehydrogenase): GLDC (117032416); dihydrolipoyl dehydrogenase: DLD (117012167); glycine cleavage system T protein (aminomethyltransferase): AMT (117036655); glycine cleavage system H protein: GCSH (117035138), 117038089.

## Reaction sequence 3 (genes listed for only part of it)
1. Acetyl-CoA + Oxaloacetate <=> Citrate. Citrate + CoA <=> Acetyl-CoA + H2O + Oxaloacetate (R00351, EC 2.3.3.1). Catalysed by citrate synthase: CS (117028502).
2. Citrate <=> cis-Aconitate. Citrate <=> cis-Aconitate + H2O (R01325, EC 4.2.1.3). Catalysed by aconitate hydratase: ACO2 (117029187), ACO1 (117031713).
3. cis-Aconitate <=> Isocitrate. Isocitrate <=> cis-Aconitate + H2O (R01900, EC 4.2.1.3). Catalysed by aconitate hydratase: ACO2, ACO1.
4. Isocitrate => Glyoxylate. Reaction R00479. No gene is listed for this step.
5. Acetyl-CoA + Glyoxylate => (S)-Malate. Reaction R00472 or R00473 then R10612. No gene is listed for this step.
6. (S)-Malate <=> Oxaloacetate. (S)-Malate + NAD+ <=> Oxaloacetate + NADH + H+ (R00342, EC 1.1.1.37). Catalysed by malate dehydrogenase: MDH1 (117032940); malate dehydrogenase: 117021232, MDH2 (117024791).

## Further reactions
* Acetyl-CoA => Acetoacetyl-CoA. 2 Acetyl-CoA <=> CoA + Acetoacetyl-CoA (R00238, EC 2.3.1.9). Catalysed by acetyl-CoA C-acetyltransferase: ACAT2 (117020086), ACAT1 (117030558).
* (2S)-Ethylmalonyl-CoA <=> (2R)-Ethylmalonyl-CoA (R09979, EC 5.1.99.1). Catalysed by methylmalonyl-CoA/ethylmalonyl-CoA epimerase: MCEE.
* Glycolate <=> Glyoxylate. Glycolate + NADP+ <=> Glyoxylate + NADPH + H+ (R00465, EC 1.1.1.79). Catalysed by glyoxylate/hydroxypyruvate reductase: GRHPR.
* L-Glutamate => L-Glutamine. ATP + L-Glutamate + Ammonia <=> ADP + Orthophosphate + L-Glutamine (R00253, EC 6.3.1.2). Catalysed by glutamine synthetase: GLUL (117014438), 117021215, 117026955, 117032407.
* Hydroxypyruvate <=> 2-Hydroxy-3-oxopropanoate (R01394, EC 5.3.1.22). Catalysed by hydroxypyruvate isomerase: HYI (117027009).
* D-Glycerate => 2-Phospho-D-glycerate. D-Glycerate + ATP <=> 2-Phospho-D-glycerate + ADP (R08572, EC 2.7.1.165). Catalysed by glycerate 2-kinase: GLYCTK (117037273).
* Acetate => Acetyl-CoA. ATP + Acetate + CoA <=> AMP + Diphosphate + Acetyl-CoA (R00235, EC 6.2.1.1). Catalysed by acetyl-CoA synthetase: ACSS2 (117015953), ACSS1 (117015959).
* 4-Hydroxy-2-oxoglutarate <=> Pyruvate + Glyoxylate (R00470, EC 4.1.3.16). Catalysed by 4-hydroxy-2-oxoglutarate aldolase: HOGA1 (117036234).
* N-Formylderivatives => Formate. L-Formylkynurenine + H2O <=> Formate + L-Kynurenine (R01959, EC 3.5.1.9). Catalysed by arylformamidase: AFMID (117013876).

Name of this pathway: Glyoxylate and dicarboxylate metabolism - Rhinolophus ferrumequinum (greater horseshoe bat)
KEGG pathway rfq00630
Class: Metabolism > Carbohydrate metabolism

## Modules complete in this genome
* Propanoyl-CoA metabolism, propanoyl-CoA => succinyl-CoA (M00741)
* Glycine cleavage system (M00621)
